MapMan bin: RNA processing > organelle machinery > RNA modification > C-to-U RNA editing > RNA editing factor (OZ)
Species: Citrus clementina
Database: MapMan bin assignment (PLAZA 5.0)
Identifier: 16.11.3.3.3
Parent bin: RNA processing > organelle machinery > RNA modification > C-to-U RNA editing

Genes assigned to this bin (4):
- LOC18043831 (zinc finger protein VAR3, chloroplastic)
- Ciclev10017484m.g
- LOC18040710 (uncharacterized LOC18040710)
- LOC18056056 (zinc finger protein VAR3, chloroplastic)
